Organism: Mus musculus
Source: Rat Genome Database disease ontology annotations
Evidence codes: ISO sequence orthology

Genes annotated directly (1):
- Adarb1 (adenosine deaminase, RNA-specific, B1): ISO from OMIM; ISO from ClinVar PMID:25741868

Disease: Neurodevelopmental Disorder with Hypotonia, Microcephaly, and Seizures
Autosomal recessive disorder characterized by global developmental delay with axial hypotonia, inability to sit or walk, and severely impaired intellectual development with absent language. (OMIM)
Identifier: DOID:9008601
Synonyms: NEDHYMS
Parent terms: is a microcephaly; is a visual epilepsy; is a Neurodevelopmental Disorders; is a Muscle Hypotonia
